Organism: Homo sapiens

Predicted complexes listed under this subunit:
1. CRIPTO, [this subunit] [hu.MAP]
2. TLL1, BMP1, [this subunit], TLL2 [hu.MAP2]
3. GCG, ZMYND19, [this subunit], SFRP2, WNT10A [hu.MAP3]
4. TLL1, CRIPTO, BMP1, IL18, [this subunit], TLL2 [hu.MAP2]
5. GCG, GID4, ZMYND19, [this subunit], SFRP2, WNT10A [hu.MAP3]

Subunit: RMND5B